Terpenoid backbone biosynthesis - Volvox carteri f. nagariensis
KEGG pathway vcn00900
Organism: Volvox carteri f. nagariensis (Eukaryotes > Plants > Green algae > Chlorophyceae)
Projected from a reference pathway through KEGG orthologs, so not all of it need apply to this organism.
Class: Metabolism > Metabolism of terpenoids and polyketides

Terpenoids, also known as isoprenoids, are a large class of natural products consisting of isoprene (C5) units. There are two biosynthetic pathways, the mevalonate pathway and the non-mevalonate pathway or the MEP/DOXP pathway, for the terpenoid building blocks: isopentenyl diphosphate (IPP) and dimethylallyl diphosphate (DMAPP). The action of prenyltransferases then generates higher-order building blocks: geranyl diphosphate (GPP), farsenyl diphosphate (FPP), and geranylgeranyl diphosphate (GGPP), which are the precursors of monoterpenoids (C10), sesquiterpenoids (C15), and diterpenoids (C20), respectively. Condensation of these building blocks gives rise to the precursors of sterols (C30) and carotenoids (C40). The MEP/DOXP pathway is absent in higher animals and fungi, but in green plants the MEP/DOXP and mevalonate pathways co-exist in separate cellular compartments. The MEP/DOXP pathway, operating in the plastids, is responsible for the formation of essential oil monoterpenes and linalyl acetate, some sesquiterpenes, diterpenes, and carotenoids and phytol. The mevalonate pathway, operating in the cytosol, gives rise to triterpenes, sterols, and most sesquiterpenes.

C10-C20 isoprenoid biosynthesis, bacteria (module M00364, complete in this genome)
Step 1: Dimethylallyl diphosphate + Isopentenyl diphosphate => Geranyl diphosphate. Dimethylallyl diphosphate + Isopentenyl diphosphate <=> Diphosphate + Geranyl diphosphate (R01658, EC 2.5.1.1). Catalysed by farnesyl diphosphate synthase: VOLCADRAFT_98778; geranylgeranyl diphosphate synthase, type II: VOLCADRAFT_109214; geranyl diphosphate synthase: VOLCADRAFT_88541.
Step 2: Geranyl diphosphate + Isopentenyl diphosphate => trans,trans-Farnesyl diphosphate. Geranyl diphosphate + Isopentenyl diphosphate <=> Diphosphate + trans,trans-Farnesyl diphosphate (R02003, EC 2.5.1.10). Catalysed by farnesyl diphosphate synthase: VOLCADRAFT_98778; geranylgeranyl diphosphate synthase, type II: VOLCADRAFT_109214.
Step 3: trans,trans-Farnesyl diphosphate + Isopentenyl diphosphate => Geranylgeranyl diphosphate. trans,trans-Farnesyl diphosphate + Isopentenyl diphosphate <=> Diphosphate + Geranylgeranyl diphosphate (R02061, EC 2.5.1.29). Catalysed by geranylgeranyl diphosphate synthase, type II: VOLCADRAFT_109214.

C5 isoprenoid biosynthesis, non-mevalonate pathway (module M00096, partly present)
Step 1: D-Glyceraldehyde 3-phosphate + Pyruvate <=> 1-Deoxy-D-xylulose 5-phosphate. Pyruvate + D-Glyceraldehyde 3-phosphate <=> 1-Deoxy-D-xylulose 5-phosphate + CO2 (R05636, EC 2.2.1.7). Catalysed by 1-deoxy-D-xylulose-5-phosphate synthase: VOLCADRAFT_107482.
Step 2: 1-Deoxy-D-xylulose 5-phosphate => 2-C-Methyl-D-erythritol 4-phosphate. 2-C-Methyl-D-erythritol 4-phosphate + NADP+ <=> 1-Deoxy-D-xylulose 5-phosphate + NADPH + H+ (R05688, EC 1.1.1.267). Catalysed by 1-deoxy-D-xylulose-5-phosphate reductoisomerase: VOLCADRAFT_82431.
Step 3: 2-C-Methyl-D-erythritol 4-phosphate => 4-(Cytidine 5'-diphospho)-2-C-methyl-D-erythritol. 2-C-Methyl-D-erythritol 4-phosphate + CTP <=> 4-(Cytidine 5'-diphospho)-2-C-methyl-D-erythritol + Diphosphate (R05633, EC 2.7.7.60). Catalysed by 2-C-methyl-D-erythritol 4-phosphate cytidylyltransferase: VOLCADRAFT_84386.
Step 4: 4-(Cytidine 5'-diphospho)-2-C-methyl-D-erythritol => 2-Phospho-4-(cytidine 5'-diphospho)-2-C-methyl-D-erythritol. Reaction R05634. No gene is listed for this step.
Step 5: 2-Phospho-4-(cytidine 5'-diphospho)-2-C-methyl-D-erythritol => 2-C-Methyl-D-erythritol 2,4-cyclodiphosphate. 2-Phospho-4-(cytidine 5'-diphospho)-2-C-methyl-D-erythritol <=> 2-C-Methyl-D-erythritol 2,4-cyclodiphosphate + CMP (R05637, EC 4.6.1.12). Catalysed by 2-C-methyl-D-erythritol 2,4-cyclodiphosphate synthase: VOLCADRAFT_88137.
Step 6: 2-C-Methyl-D-erythritol 2,4-cyclodiphosphate => 1-Hydroxy-2-methyl-2-butenyl 4-diphosphate. 2-C-Methyl-D-erythritol 2,4-cyclodiphosphate + 2 Reduced ferredoxin <=> 1-Hydroxy-2-methyl-2-butenyl 4-diphosphate + H2O + 2 Oxidized ferredoxin (R08689, EC 1.17.7.1). Catalysed by (E)-4-hydroxy-3-methylbut-2-enyl-diphosphate synthase: VOLCADRAFT_63610. Alternatively: 1-Hydroxy-2-methyl-2-butenyl 4-diphosphate + H2O + Oxidized flavodoxin <=> 2-C-Methyl-D-erythritol 2,4-cyclodiphosphate + Reduced flavodoxin (R10859, EC 1.17.7.3). Catalysed by (E)-4-hydroxy-3-methylbut-2-enyl-diphosphate synthase: VOLCADRAFT_63610.
Step 7: 1-Hydroxy-2-methyl-2-butenyl 4-diphosphate => Isopentenyl diphosphate. 1-Hydroxy-2-methyl-2-butenyl 4-diphosphate + 2 Reduced ferredoxin + 2 H+ <=> Isopentenyl diphosphate + 2 Oxidized ferredoxin + H2O (R05884, EC 1.17.7.4). Catalysed by 4-hydroxy-3-methylbut-2-en-1-yl diphosphate reductase: VOLCADRAFT_79586.
Step 8: Isopentenyl diphosphate <=> Dimethylallyl diphosphate (R01123, EC 5.3.3.2). Catalysed by isopentenyl-diphosphate Delta-isomerase: VOLCADRAFT_84296.

Further reactions
  Acetyl-CoA <=> Acetoacetyl-CoA. 2 Acetyl-CoA <=> CoA + Acetoacetyl-CoA (R00238, EC 2.3.1.9). Catalysed by acetyl-CoA C-acetyltransferase: VOLCADRAFT_105267, VOLCADRAFT_75176, VOLCADRAFT_81647, VOLCADRAFT_84837, VOLCADRAFT_84843.
  Acetoacetyl-CoA + Acetyl-CoA => (S)-3-Hydroxy-3-methylglutaryl-CoA. (S)-3-Hydroxy-3-methylglutaryl-CoA + CoA <=> Acetyl-CoA + H2O + Acetoacetyl-CoA (R01978, EC 2.3.3.10). Catalysed by hydroxymethylglutaryl-CoA synthase: VOLCADRAFT_59473.
  Isopentenyl phosphate => Isopentenyl diphosphate. ATP + Isopentenyl phosphate <=> ADP + Isopentenyl diphosphate (R10093, EC 2.7.4.26). Catalysed by isopentenyl phosphate kinase: VOLCADRAFT_89200.
  1-Hydroxy-2-methyl-2-butenyl 4-diphosphate => Dimethylallyl diphosphate. Dimethylallyl diphosphate + 2 Oxidized ferredoxin + H2O <=> 1-Hydroxy-2-methyl-2-butenyl 4-diphosphate + 2 Reduced ferredoxin + 2 H+ (R08210, EC 1.17.7.4). Catalysed by 4-hydroxy-3-methylbut-2-en-1-yl diphosphate reductase: VOLCADRAFT_79586.
  Geranyl diphosphate => all-trans-Nonaprenyl diphosphate. Geranyl diphosphate + 7 Isopentenyl diphosphate <=> all-trans-Nonaprenyl diphosphate + 7 Diphosphate (R09250, EC 2.5.1.84). Catalysed by all-trans-nonaprenyl-diphosphate synthase: VOLCADRAFT_57046.
  trans,trans-Farnesyl diphosphate => ditrans,polycis-Polyprenyl diphosphate. trans,trans-Farnesyl diphosphate + n Isopentenyl diphosphate <=> ditrans,polycis-Polyprenyl diphosphate + n Diphosphate (R05556, EC 2.5.1.87). Catalysed by ditrans,polycis-polyprenyl diphosphate synthase: VOLCADRAFT_55634.
  trans,trans-Farnesyl diphosphate => S-Farnesyl protein. trans,trans-Farnesyl diphosphate + Protein-cysteine <=> S-Farnesyl protein + Diphosphate (R09844, EC 2.5.1.58). Catalysed by protein farnesyltransferase subunit beta: VOLCADRAFT_85812; protein farnesyltransferase/geranylgeranyltransferase type-1 subunit alpha: VOLCADRAFT_107343.
  S-Farnesyl protein => Protein C-terminal S-farnesyl-L-cysteine. S-Farnesyl protein + H2O <=> Protein C-terminal S-farnesyl-L-cysteine + Peptide (R09845, EC 3.4.24.84). Catalysed by STE24 endopeptidase: VOLCADRAFT_78672; intramembrane prenyl-peptidase: VOLCADRAFT_32069.
  Protein C-terminal S-farnesyl-L-cysteine => Protein C-terminal S-farnesyl-L-cysteine methyl ester. S-Adenosyl-L-methionine + Protein C-terminal S-farnesyl-L-cysteine <=> S-Adenosyl-L-homocysteine + Protein C-terminal S-farnesyl-L-cysteine methyl ester (R04496, EC 2.1.1.100). Catalysed by protein-S-isoprenylcysteine O-methyltransferase: VOLCADRAFT_77213.
  Protein C-terminal S-farnesyl-L-cysteine methyl ester => Protein C-terminal S-farnesyl-L-cysteine. Protein C-terminal S-farnesyl-L-cysteine + Methanol <=> Protein C-terminal S-farnesyl-L-cysteine methyl ester + H2O (R09846, EC 3.1.1.-). Catalysed by prenylcysteine alpha-carboxyl methylesterase: VOLCADRAFT_66089, VOLCADRAFT_66123.
  Geranylgeranyl diphosphate => Phytyl diphosphate. Geranylgeranyl diphosphate + 3 H+ + 3 NADPH <=> Phytyl diphosphate + 3 NADP+ (R02063, EC 1.3.1.83). Catalysed by geranylgeranyl diphosphate/geranylgeranyl-bacteriochlorophyllide a reductase: VOLCADRAFT_77841.
  Geranylgeranyl diphosphate => all-trans-Nonaprenyl diphosphate. Geranylgeranyl diphosphate + 5 Isopentenyl diphosphate <=> all-trans-Nonaprenyl diphosphate + 5 Diphosphate (R09251, EC 2.5.1.85). Catalysed by all-trans-nonaprenyl-diphosphate synthase: VOLCADRAFT_57046.

Modules complete in this genome
  C10-C20 isoprenoid biosynthesis, bacteria (M00364)
  C10-C20 isoprenoid biosynthesis, plants (M00366)
